Membrane bioenergetics in Aeromicrobium choanae 9H 4
Subsystem of EMBL GEMs Aeromicrobium choanae 9H 4, a genome-scale metabolic model of Aeromicrobium choanae 9H 4. It holds 3 reactions and 1 gene.
The model file names no subsystems; reactions are grouped by the subsystem or pathway that their identifiers have in BiGG, VMH, KEGG or MetaCyc, so a group may be only a fragment of its pathway.

reaction | equation | compartment | EC | gene rule | PMID
FMN reductase  NADPH dependent | FMN + H+ + NADPH → NADP+ + Flavin mononucleotide reduced | cytosol | - | - | -
Menaquinol oxidase  71 protons | 2 H+ [cytosol] + 0.5 O2 [cytosol] + Menaquinol 7 [cytosol] → H2O [cytosol] + 2 H+ [extracellular space] + Menaquinone 7 [cytosol] | several | - | - | -
NADH dehydrogenase  Menaquinone 7  no proton | H+ + NADH + Menaquinone 7 → NAD+ + Menaquinol 7 | cytosol | - | WP_078699902.1 | -